MapMan bin: Protein homeostasis > ubiquitin-proteasome system > ubiquitin-fold protein conjugation > ubiquitin conjugation (ubiquitylation) > ubiquitin-ligase E3 activities > RBR-type E3 ligase activities > E3 ubiquitin ligase (ARA54)
Species: Medicago truncatula
Database: MapMan bin assignment (PLAZA 5.0)
Identifier: 19.2.2.1.4.4.2
Parent bin: Protein homeostasis > ubiquitin-proteasome system > ubiquitin-fold protein conjugation > ubiquitin conjugation (ubiquitylation) > ubiquitin-ligase E3 activities > RBR-type E3 ligase activities

Genes assigned to this bin (1):
- Medtr5g029700
